Biotin biosynthesis in Paenibacillus paeoniae

Class: Cofactor biosynthesis. Proteins placed by automatic annotation (unreviewed entries).

Sub-pathway: biotin from 7,8-diaminononanoate
Step 2 of 2: biotin synthase (EC 2.8.1.6). Genes: bioB (DX130_11350, A0A371PN06)
  (4R,5S)-dethiobiotin + (sulfur carrier)-SH + 2 reduced [2Fe-2S]-[ferredoxin] + 2 S-adenosyl-L-methionine = (sulfur carrier)-H + biotin + 2 5'-deoxyadenosine + 2 L-methionine + 2 oxidized [2Fe-2S]-[ferredoxin] [RHEA:22060]
